Organism: Oryza sativa ssp. indica
Source: MapMan bin assignment (PLAZA 5.0)

Genes assigned to this bin (5):
OsR498G0917364300.01, OsR498G0713651900.01, OsR498G0816101500.01, OsR498G0917341700.01, OsR498G0307219100.01

MapMan bin: Chromatin organisation > post-translational histone modification > PRC1 bifunctional histone ubiquitination and methylation reader complex > associated factors > methylation reader (SHL/EBS)
Identifier: 12.3.6.2.1
Parent bin: Chromatin organisation > post-translational histone modification > PRC1 bifunctional histone ubiquitination and methylation reader complex > associated factors
